Hexose metabolism in Rahnella aquatilis CIP 78.65 = ATCC 33071

Class: Carbohydrate metabolism. Proteins placed by automatic annotation (unreviewed entries).

Member: aldose 1-epimerase (EC 5.1.3.3). Genes: Rahaq2_3152 (H2IWH7)
  alpha-D-glucose = beta-D-glucose [RHEA:10264]
